Phenylalanine, tyrosine and tryptophan biosynthesis - Polaribacter pectinis
KEGG pathway ppec00400
Organism: Polaribacter pectinis (Prokaryotes > Bacteria > Bacteroidota > Polaribacter)
Genes are placed on KEGG's reference pathway by orthology. The organism may not use every step.
Only part of this genome's gene assignments is listed here.
Class: Metabolism > Amino acid metabolism

[Tryptophan biosynthesis, chorismate => tryptophan (module M00023, complete in this genome)]
1) Chorismate => Anthranilate. Chorismate + Ammonia <=> Anthranilate + Pyruvate + H2O (R00985, EC 4.1.3.27). Catalysed by anthranilate synthase component I: H9W90_09010; anthranilate synthase component II: H9W90_09015. Alternatively: Chorismate + L-Glutamine <=> Anthranilate + Pyruvate + L-Glutamate (R00986, EC 4.1.3.27). Catalysed by anthranilate synthase component I: H9W90_09010; anthranilate synthase component II: H9W90_09015.
2) Anthranilate <=> N-(5-Phospho-D-ribosyl)anthranilate. N-(5-Phospho-D-ribosyl)anthranilate + Diphosphate <=> Anthranilate + 5-Phospho-alpha-D-ribose 1-diphosphate (R01073, EC 2.4.2.18). Catalysed by anthranilate phosphoribosyltransferase: trpD (H9W90_09020).
3) N-(5-Phospho-D-ribosyl)anthranilate <=> 1-(2-Carboxyphenylamino)-1-deoxy-D-ribulose 5-phosphate (R03509, EC 5.3.1.24). Catalysed by phosphoribosylanthranilate isomerase: H9W90_09035.
4) 1-(2-Carboxyphenylamino)-1-deoxy-D-ribulose 5-phosphate <=> Indoleglycerol phosphate. 1-(2-Carboxyphenylamino)-1-deoxy-D-ribulose 5-phosphate <=> Indoleglycerol phosphate + CO2 + H2O (R03508, EC 4.1.1.48). Catalysed by indole-3-glycerol phosphate synthase: trpC (H9W90_09030).
5) Indoleglycerol phosphate <=> L-Tryptophan. L-Serine + Indoleglycerol phosphate <=> L-Tryptophan + D-Glyceraldehyde 3-phosphate + H2O (R02722, EC 4.2.1.20). Catalysed by tryptophan synthase alpha chain: H9W90_09045; tryptophan synthase beta chain: trpB (H9W90_09040).

[Shikimate pathway, phosphoenolpyruvate + erythrose-4P => chorismate (module M00022, partly present)]
1) Phosphoenolpyruvate + D-Erythrose 4-phosphate => 2-Dehydro-3-deoxy-D-arabino-heptonate 7-phosphate. Reaction R01826.
2) 2-Dehydro-3-deoxy-D-arabino-heptonate 7-phosphate => 3-Dehydroquinate. 2-Dehydro-3-deoxy-D-arabino-heptonate 7-phosphate <=> 3-Dehydroquinate + Orthophosphate (R03083, EC 4.2.3.4). Catalysed by 3-dehydroquinate synthase: aroB (H9W90_04200).
3) 3-Dehydroquinate <=> 3-Dehydroshikimate. 3-Dehydroquinate <=> 3-Dehydroshikimate + H2O (R03084, EC 4.2.1.10). Catalysed by 3-dehydroquinate dehydratase II: aroQ (H9W90_03755).
4) 3-Dehydroshikimate <=> Shikimate. Reaction R02413.
5) Shikimate => Shikimate 3-phosphate. ATP + Shikimate <=> ADP + Shikimate 3-phosphate (R02412, EC 2.7.1.71). Catalysed by shikimate kinase: H9W90_04765.
6) Shikimate 3-phosphate <=> 5-O-(1-Carboxyvinyl)-3-phosphoshikimate. Phosphoenolpyruvate + Shikimate 3-phosphate <=> Orthophosphate + 5-O-(1-Carboxyvinyl)-3-phosphoshikimate (R03460, EC 2.5.1.19). Catalysed by 3-phosphoshikimate 1-carboxyvinyltransferase: H9W90_15285.
7) 5-O-(1-Carboxyvinyl)-3-phosphoshikimate => Chorismate. 5-O-(1-Carboxyvinyl)-3-phosphoshikimate <=> Chorismate + Orthophosphate (R01714, EC 4.2.3.5). Catalysed by chorismate synthase: aroC (H9W90_02250).

[Phenylalanine biosynthesis, chorismate => phenylpyruvate => phenylalanine (module M00024, partly present)]
1) Chorismate <=> Prephenate (R01715, EC 5.4.99.5). Catalysed by chorismate mutase: H9W90_09590.
2) Prephenate => Phenylpyruvate. Prephenate <=> Phenylpyruvate + H2O + CO2 (R01373, EC 4.2.1.51). Catalysed by prephenate dehydratase: H9W90_09605.
3) Phenylpyruvate <=> L-Phenylalanine. L-Phenylalanine + 2-Oxoglutarate <=> Phenylpyruvate + L-Glutamate (R00694, EC 2.6.1.1, 2.6.1.9). Catalysed by aspartate aminotransferase: H9W90_05625, H9W90_09190; histidinol-phosphate aminotransferase: hisC (H9W90_04235).

[Tyrosine biosynthesis, chorismate => HPP => tyrosine (module M00025, partly present)]
1) Chorismate <=> Prephenate. Reaction R01715 (H9W90_09590), as in step 1 of module M00024.
2) Prephenate <=> 3-(4-Hydroxyphenyl)pyruvate. Prephenate + NAD+ <=> 3-(4-Hydroxyphenyl)pyruvate + CO2 + NADH + H+ (R01728, EC 1.3.1.12). Catalysed by prephenate dehydrogenase: H9W90_09595.
3) 3-(4-Hydroxyphenyl)pyruvate <=> L-Tyrosine. L-Tyrosine + 2-Oxoglutarate <=> 3-(4-Hydroxyphenyl)pyruvate + L-Glutamate (R00734, EC 2.6.1.1, 2.6.1.9). Catalysed by aspartate aminotransferase: H9W90_05625, H9W90_09190; histidinol-phosphate aminotransferase: hisC.

[Further reactions]
* L-Arogenate => L-Phenylalanine. L-Arogenate <=> L-Phenylalanine + H2O + CO2 (R00691, EC 4.2.1.51). Catalysed by prephenate dehydratase: H9W90_09605.
* Indoleglycerol phosphate <=> Indole. Indoleglycerol phosphate <=> Indole + D-Glyceraldehyde 3-phosphate (R02340, EC 4.2.1.20). Catalysed by tryptophan synthase alpha chain: H9W90_09045; tryptophan synthase beta chain: trpB.
* Indole => L-Tryptophan. L-Serine + Indole <=> L-Tryptophan + H2O (R00674, EC 4.2.1.20). Catalysed by tryptophan synthase alpha chain: H9W90_09045; tryptophan synthase beta chain: trpB.
* L-Phenylalanine => L-Tyrosine. Tetrahydrobiopterin + L-Phenylalanine + Oxygen <=> Dihydrobiopterin + L-Tyrosine + H2O (R01795, EC 1.14.16.1). Catalysed by phenylalanine-4-hydroxylase: H9W90_10760.

[Modules complete in this genome]
* Tryptophan biosynthesis, chorismate => tryptophan (M00023)
